# Clade-specific metabolism > Brassicaceae > glucosinolate biosynthesis > methylthioalkylmalate dehydrogenase (IPMDH)

Organism: Eragrostis curvula
Source: MapMan bin assignment (PLAZA 5.0)

Genes assigned to this bin (1):
- EJB05_40269

Identifier: 30.1.1.4
Parent bin: Clade-specific metabolism > Brassicaceae > glucosinolate biosynthesis
